# alpha-Linolenic acid metabolism - Malassezia restricta
KEGG pathway mrt00592
Organism: Malassezia restricta (Eukaryotes > Fungi > Basidiomycetes > Malasseziomycetes)
The steps and any description are KEGG's general ones. This genome's genes are matched to them by orthology.
Class: Metabolism > Lipid metabolism

## Reactions
* OPC8-CoA => trans-2-Enoyl-OPC8-CoA. OPC8-CoA + FAD <=> trans-2-Enoyl-OPC8-CoA + FADH2 (R07888, EC 1.3.3.6). Catalysed by acyl-CoA oxidase: MRET_1422.
* 3-Oxo-OPC8-CoA => OPC6-CoA. OPC6-CoA + Acetyl-CoA <=> CoA + 3-Oxo-OPC8-CoA (R07891, EC 2.3.1.16). Catalysed by acetyl-CoA acyltransferase 1: MRET_0926.
* OPC6-CoA => trans-2-Enoyl-OPC6-CoA. OPC6-CoA + FAD <=> trans-2-Enoyl-OPC6-CoA + FADH2 (R07892, EC 1.3.3.6). Catalysed by acyl-CoA oxidase: MRET_1422.
* 3-Oxo-OPC6-CoA => OPC4-CoA. OPC4-CoA + Acetyl-CoA <=> CoA + 3-Oxo-OPC6-CoA (R07895, EC 2.3.1.16). Catalysed by acetyl-CoA acyltransferase 1: MRET_0926.
* OPC4-CoA => trans-2-Enoyl-OPC4-CoA. OPC4-CoA + FAD <=> trans-2-Enoyl-OPC4-CoA + FADH2 (R07896, EC 1.3.3.6). Catalysed by acyl-CoA oxidase: MRET_1422.
* 3-Oxo-OPC4-CoA => (+)-7-Isojasmonic acid CoA. (+)-7-Isojasmonic acid CoA + Acetyl-CoA <=> CoA + 3-Oxo-OPC4-CoA (R07899, EC 2.3.1.16). Catalysed by acetyl-CoA acyltransferase 1: MRET_0926.
* Phosphatidylcholine => (9Z,12Z,15Z)-Octadecatrienoic acid. Phosphatidylcholine + H2O <=> 1-Acyl-sn-glycero-3-phosphocholine + (9Z,12Z,15Z)-Octadecatrienoic acid (R07859, EC 3.1.1.4). Catalysed by cytosolic phospholipase A2: MRET_3847.
